Cysteine and methionine metabolism - Candidatus Lokiarchaeum sp. GC14_75
KEGG pathway loki00270
Organism: Candidatus Lokiarchaeum sp. GC14_75 (Prokaryotes > Archaea > Promethearchaeota > Lokiarchaeum)
Genes are placed on KEGG's reference pathway by orthology. The organism may not use every step.
Class: Metabolism > Amino acid metabolism

Cysteine biosynthesis, serine => cysteine (module M00021, complete in this genome)
1) L-Serine <=> O-Acetyl-L-serine. L-Serine + Acetyl-CoA <=> O-Acetyl-L-serine + CoA (R00586, EC 2.3.1.30). Catalysed by serine O-acetyltransferase: cysE_1 (Lokiarch_29880), cysE_2 (Lokiarch_30630).
2) O-Acetyl-L-serine + Hydrogen sulfide => L-Cysteine. O-Acetyl-L-serine + Hydrogen sulfide <=> L-Cysteine + Acetate (R00897, EC 2.5.1.47). Catalysed by cysteine synthase: cysK_1 (Lokiarch_22980).

Methionine biosynthesis, aspartate => homoserine => methionine (module M00017, partly present)
1) L-Aspartate => 4-Phospho-L-aspartate. ATP + L-Aspartate <=> ADP + 4-Phospho-L-aspartate (R00480, EC 2.7.2.4). Catalysed by bifunctional aspartokinase / homoserine dehydrogenase 1: Lokiarch_21900.
2) 4-Phospho-L-aspartate => L-Aspartate 4-semialdehyde. Reaction R02291. No gene is listed for this step.
3) L-Aspartate 4-semialdehyde <=> L-Homoserine. L-Homoserine + NAD+ <=> L-Aspartate 4-semialdehyde + NADH + H+ (R01773, EC 1.1.1.3). Catalysed by homoserine dehydrogenase: hom_1 (Lokiarch_15470), hom_2 (Lokiarch_42930); bifunctional aspartokinase / homoserine dehydrogenase 1: Lokiarch_21900. Alternatively: L-Homoserine + NADP+ <=> L-Aspartate 4-semialdehyde + NADPH + H+ (R01775, EC 1.1.1.3). Catalysed by homoserine dehydrogenase: hom_1, hom_2; bifunctional aspartokinase / homoserine dehydrogenase 1: Lokiarch_21900.
4) L-Homoserine <=> O-Succinyl-L-homoserine. Succinyl-CoA + L-Homoserine <=> CoA + O-Succinyl-L-homoserine (R01777, EC 2.3.1.46). Catalysed by homoserine O-acetyltransferase/O-succinyltransferase: metX_2 (Lokiarch_30640).
5) O-Succinyl-L-homoserine => L-Cystathionine. Reaction R03260. No gene is listed for this step.
6) From the product of step 3: L-Homoserine => O-Phospho-L-homoserine. Reaction R01771. No gene is listed for this step.
7) O-Phospho-L-homoserine => L-Cystathionine. Reaction R13363. No gene is listed for this step.
8) L-Cystathionine => L-Homocysteine. Reaction R01286. No gene is listed for this step.
9) L-Homocysteine => L-Methionine. 5-Methyltetrahydrofolate + L-Homocysteine <=> Tetrahydrofolate + L-Methionine (R00946, EC 2.1.1.13). Catalysed by 5-methyltetrahydrofolate--homocysteine methyltransferase: yitJ_3 (Lokiarch_24550). Alternatively: 5-Methyltetrahydropteroyltri-L-glutamate + L-Homocysteine <=> Tetrahydropteroyltri-L-glutamate + L-Methionine (R04405, EC 2.1.1.14). Catalysed by 5-methyltetrahydropteroyltriglutamate--homocysteine methyltransferase: metE (Lokiarch_16750).

Methionine degradation (module M00035, partly present)
1) L-Methionine => S-Adenosyl-L-methionine. Orthophosphate + Diphosphate + S-Adenosyl-L-methionine <=> ATP + L-Methionine + H2O (R00177, EC 2.5.1.6). Catalysed by S-adenosylmethionine synthetase: mat_2 (Lokiarch_29180).
2) S-Adenosyl-L-methionine => S-Adenosyl-L-homocysteine. Reaction R04858. No gene is listed for this step.
3) S-Adenosyl-L-homocysteine => L-Homocysteine. S-Adenosyl-L-homocysteine + H2O <=> Adenosine + L-Homocysteine (R00192, EC 3.13.2.1). Catalysed by adenosylhomocysteinase: ahcY (Lokiarch_13650).
4) L-Serine + L-Homocysteine => L-Cystathionine. Reaction R01290. No gene is listed for this step.

Further reactions
- S-Adenosylmethioninamine => 5'-Methylthioadenosine. S-Adenosylmethioninamine + Putrescine <=> 5'-Methylthioadenosine + Spermidine (R01920, EC 2.5.1.16). Catalysed by spermidine synthase: speE (Lokiarch_12210).
- 5'-Methylthioadenosine => S-Methyl-5-thio-D-ribose 1-phosphate. 5'-Methylthioadenosine + Orthophosphate <=> Adenine + S-Methyl-5-thio-D-ribose 1-phosphate (R01402, EC 2.4.2.28). Catalysed by 5'-methylthioadenosine phosphorylase: mtnP (Lokiarch_17770).
- S-Methyl-5-thio-D-ribose 1-phosphate <=> S-Methyl-5-thio-D-ribulose 1-phosphate (R04420, EC 5.3.1.23). Catalysed by methylthioribose-1-phosphate isomerase: Lokiarch_49040.
- L-Aspartate 4-semialdehyde => L-Homocysteine. Hydrogen sulfide + L-Aspartate 4-semialdehyde + 2 Reduced ferredoxin + 2 H+ <=> L-Homocysteine + H2O + 2 Oxidized ferredoxin (R12505, EC 2.8.1.16). Catalysed by L-aspartate semialdehyde sulfurtransferase: Lokiarch_29370; L-aspartate semialdehyde sulfurtransferase ferredoxin: Lokiarch_04240, mvhB_3 (Lokiarch_53260).
- L-Homoserine => O-Acetyl-L-homoserine. Acetyl-CoA + L-Homoserine <=> CoA + O-Acetyl-L-homoserine (R01776, EC 2.3.1.31). Catalysed by homoserine O-acetyltransferase/O-succinyltransferase: metX_2.
- 2-Oxobutanoate <=> (S)-2-Aminobutanoate. (S)-2-Aminobutanoate + 2-Oxoglutarate <=> 2-Oxobutanoate + L-Glutamate (R10991, EC 2.6.1.42). Catalysed by branched-chain amino acid aminotransferase: ilvK_1 (Lokiarch_04200), ilvK_2 (Lokiarch_53210).
- (S)-2-Aminobutanoate => gamma-L-Glutamyl-L-2-aminobutyrate. ATP + L-Glutamate + (S)-2-Aminobutanoate <=> ADP + Orthophosphate + gamma-L-Glutamyl-L-2-aminobutyrate (R10993, EC 6.3.2.2). Catalysed by glutamate---cysteine ligase: Lokiarch_08950, Lokiarch_11090.
- 3-Sulfino-L-alanine => 3-Sulfinylpyruvate. 3-Sulfino-L-alanine + 2-Oxoglutarate <=> 3-Sulfinylpyruvate + L-Glutamate (R02619, EC 2.6.1.1). Catalysed by aspartate aminotransferase: Lokiarch_25260, Lokiarch_32140.
- Mercaptopyruvate => 3-Mercaptolactate. 3-Mercaptolactate + NAD+ <=> Mercaptopyruvate + NADH + H+ (R03104, EC 1.1.1.27). Catalysed by L-lactate dehydrogenase: Lokiarch_04710, ldh (Lokiarch_42810).
- L-Cysteine <=> Mercaptopyruvate. L-Cysteine + 2-Oxoglutarate <=> Mercaptopyruvate + Glutamate (R00896, EC 2.6.1.1). Catalysed by aspartate aminotransferase: Lokiarch_25260, Lokiarch_32140.
- L-Cysteate <=> 3-Sulfopyruvate. L-Cysteate + 2-Oxoglutarate <=> 3-Sulfopyruvate + L-Glutamate (R02433, EC 2.6.1.1). Catalysed by aspartate aminotransferase: Lokiarch_25260, Lokiarch_32140.
- 3-Phosphonooxypyruvate <=> 3-Phospho-D-glycerate. 3-Phospho-D-glycerate + NAD+ <=> 3-Phosphonooxypyruvate + NADH + H+ (R01513, EC 1.1.1.95). Catalysed by D-3-phosphoglycerate dehydrogenase / 2-oxoglutarate reductase: serA (Lokiarch_50950).
- O-Phospho-L-serine => L-Cysteine. O-Phospho-L-serine + Hydrogen sulfide <=> L-Cysteine + Orthophosphate (R07274, EC 2.5.1.47). Catalysed by cysteine synthase: cysK_1.
- O-Acetyl-L-serine => S-Sulfo-L-cysteine. O-Acetyl-L-serine + Thiosulfate <=> S-Sulfo-L-cysteine + Acetate (R03132, EC 2.5.1.144). Catalysed by S-sulfo-L-cysteine synthase (O-acetyl-L-serine-dependent): cysM_1 (Lokiarch_29980), cysM_2 (Lokiarch_30500), cysK_2 (Lokiarch_42820).

Modules complete in this genome
- Cysteine biosynthesis, serine => cysteine (M00021)
